A KEGG organism pathway
Organism: Microbacterium aurantiacum (Prokaryotes > Bacteria > Actinomycetota > Microbacterium)
Derived from the reference map by orthology, which does not show that the pathway is active here.
Only part of this genome's gene assignments is listed here.

[Reaction sequence 1]
1. D-Fructose 6-phosphate <=> D-Mannose 6-phosphate. D-Mannose 6-phosphate <=> D-Fructose 6-phosphate (R00772, EC 5.3.1.8). Catalysed by mannose-6-phosphate isomerase: A8L33_05010, A8L33_07500.
2. D-Mannose 6-phosphate <=> D-Mannose 1-phosphate (R01818, EC 5.4.2.8). Catalysed by phosphomannomutase: A8L33_07285.
3. D-Mannose 1-phosphate => GDP-mannose. GTP + D-Mannose 1-phosphate <=> Diphosphate + GDP-mannose (R00885, EC 2.7.7.13). Catalysed by mannose-1-phosphate guanylyltransferase: A8L33_07185.

[Further reactions]
D-Fructose => D-Fructose 6-phosphate. ATP + D-Fructose <=> ADP + D-Fructose 6-phosphate (R00760, EC 2.7.1.4). Catalysed by fructokinase: A8L33_00345.
D-Fructose 6-phosphate => D-Fructose 1,6-bisphosphate. ATP + D-Fructose 6-phosphate <=> ADP + D-Fructose 1,6-bisphosphate (R00756, EC 2.7.1.11). Catalysed by ATP-dependent phosphofructokinase / diphosphate-dependent phosphofructokinase: A8L33_08300.
D-Fructose 1,6-bisphosphate => D-Fructose 6-phosphate. D-Fructose 1,6-bisphosphate + H2O <=> D-Fructose 6-phosphate + Orthophosphate (R00762, EC 3.1.3.11). Catalysed by fructose-1,6-bisphosphatase II: A8L33_12355.
D-Fructose 6-phosphate <=> D-Fructose 1,6-bisphosphate. Diphosphate + D-Fructose 6-phosphate <=> Orthophosphate + D-Fructose 1,6-bisphosphate (R00764, EC 2.7.1.90). Catalysed by ATP-dependent phosphofructokinase / diphosphate-dependent phosphofructokinase: A8L33_08300.
D-Fructose 1,6-bisphosphate <=> D-Glyceraldehyde 3-phosphate. D-Fructose 1,6-bisphosphate <=> Glycerone phosphate + D-Glyceraldehyde 3-phosphate (R01068, EC 4.1.2.13). Catalysed by fructose-bisphosphate aldolase, class II: A8L33_12360.
D-Fructose 1-phosphate <=> Glycerone phosphate + D-Glyceraldehyde (R02568, EC 4.1.2.13). Catalysed by fructose-bisphosphate aldolase, class II: A8L33_12360.
D-Fructose 1-phosphate => D-Fructose 1,6-bisphosphate. ATP + D-Fructose 1-phosphate <=> ADP + D-Fructose 1,6-bisphosphate (R13203, EC 2.7.1.56). Catalysed by 1-phosphofructokinase: A8L33_11560.
D-Fructose => D-Fructose 1-phosphate. Protein N(pi)-phospho-L-histidine + D-Fructose <=> Protein histidine + D-Fructose 1-phosphate (R03232, EC 2.7.1.202). Catalysed by fructose PTS system EIIBC or EIIC component: A8L33_11555.
L-Rhamnose <=> L-Rhamnulose (R02437, EC 5.3.1.14). Catalysed by L-rhamnose isomerase / sugar isomerase: A8L33_01905.
L-Rhamnulose => L-Rhamnulose 1-phosphate. ATP + L-Rhamnulose <=> ADP + L-Rhamnulose 1-phosphate (R03014, EC 2.7.1.5). Catalysed by rhamnulokinase: A8L33_01920.
alpha-D-Glucose <=> D-Fructose (R00878, EC 5.3.1.5). Catalysed by xylose isomerase: A8L33_05340.
D-Sorbitol => alpha-D-Glucose. D-Sorbitol + Oxygen <=> alpha-D-Glucose + Hydrogen peroxide (R11620, EC 1.1.3.41). Catalysed by alditol oxidase: A8L33_01875.
D-Allose 6-phosphate <=> D-Allulose 6-phosphate (R09030, EC 5.3.1.6). Catalysed by ribose 5-phosphate isomerase B: A8L33_11105.
L-Fucose => L-Fucono-1,5-lactone. L-Fucose + NAD+ <=> L-Fucono-1,5-lactone + NADH + H+ (R08926, EC 1.1.1.122). Catalysed by D-threo-aldose 1-dehydrogenase: A8L33_01880.
D-Mannitol 1-phosphate <=> D-Fructose 6-phosphate. D-Mannitol 1-phosphate + NAD+ <=> D-Fructose 6-phosphate + NADH + H+ (R00758, EC 1.1.1.17). Catalysed by mannitol-1-phosphate 5-dehydrogenase: A8L33_07245.
Mannitol => D-Mannitol 1-phosphate. Protein N(pi)-phospho-L-histidine + Mannitol <=> Protein histidine + D-Mannitol 1-phosphate (R02704, EC 2.7.1.197). Catalysed by mannitol PTS system EIIA component: A8L33_07250; mannitol PTS system EIICBA or EIICB component: A8L33_07255.

The pathway described above: Fructose and mannose metabolism - Microbacterium aurantiacum
KEGG pathway mcw00051
Class: Metabolism > Carbohydrate metabolism

[Modules complete in this genome]
GDP-Man biosynthesis, Fru-6P => GDP-Man (M01000)
